Homologous recombination - Citrus sinensis (Valencia orange)
KEGG pathway cit03440
Organism: Citrus sinensis (Valencia orange) (Eukaryotes > Plants > Eudicots > Rue family)
Genes are placed on KEGG's reference pathway by orthology. The organism may not use every step.
Class: Genetic Information Processing > Replication and repair

[Interactions and regulation (reference wiring, genes placed by orthology)]
  102616752 [RAD50] binds 102624634 [MRE11].
  102616752 [RAD50] is linked to 102614559 [NBN] (relation type not given).
  102620438 [BRIP1] binds 102622944 [TOPBP1]/102624568 [TOPBP1].
  102611871 [BABAM] binds 102631455 [BRE] and 102613692 [BRCC3].
  102628548 [BRCA2] binds 102613664 [SHFM1]/102626954 [SHFM1].

[Genes]
  102620340: single-stranded DNA-binding protein, mitochondrial [K03111]
  102614724: DNA repair protein RecA homolog 3, mitochondrial isoform X1 [K03553]
  102626696: DNA repair protein RecA homolog 1, chloroplastic isoform X2 [K03553]
  102617268: DNA polymerase I B, chloroplastic/mitochondrial isoform X1 [K02335; EC 2.7.7.7]
  102606824: ATP-dependent DNA helicase homolog RECG, chloroplastic isoform X1 [K03655; EC 5.6.2.4]
  102616752: DNA repair protein RAD50 isoform X1 [K10866; EC 3.6.-.-]
  102624634: double-strand break repair protein MRE11 isoform X2 [K10865]
  102614559: nibrin homolog [K10867]
  102620162: serine/threonine-protein kinase ATM isoform X5 [K04728; EC 2.7.11.1]
  102622461: BRCA1-associated RING domain protein 1 isoform X2 [K10683]
  102626843: protein BREAST CANCER SUSCEPTIBILITY 1 homolog isoform X1 [K10683]
  102620438: uncharacterized protein LOC102620438 isoform X1 [K15362; EC 5.6.2.3]
  102622944: uncharacterized protein LOC102622944 isoform X1 [K10728]
  102624568: BRCT domain-containing protein At4g02110 isoform X1 [K10728]
  102611871: uncharacterized protein LOC102611871 [K20776]
  102631455: uncharacterized protein LOC102631455 [K12173]
  102613692: uncharacterized protein LOC102613692 isoform X1 [K11864; EC 3.4.19.-]
  102628548: protein BREAST CANCER SUSCEPTIBILITY 2 homolog B-like [K08775]
  102613664: protein DSS1 HOMOLOG ON CHROMOSOME V [K10881]
  102626954: protein DSS1 HOMOLOG ON CHROMOSOME V-like [K10881]
  102611437: replication protein A 70 kDa DNA-binding subunit A isoform X1 [K07466]
  102626079: replication protein A 70 kDa DNA-binding subunit A [K07466]
  102626798: replication protein A 70 kDa DNA-binding subunit B [K07466]
  102610567: replication protein A 32 kDa subunit B isoform X1 [K10739]
  102610707: replication protein A 32 kDa subunit A [K10739]
  102619411: replication protein A 14 kDa subunit B [K10740]
  102610570: DNA repair protein RAD51 homolog [K04482]
  102610213: DNA repair protein RAD51 homolog 2 isoform X1 [K10869]
  102619562: DNA repair protein RAD51 homolog 3 isoform X1 [K10870]
  102607526: DNA repair protein XRCC3 homolog [K10880]
  102610506: SNF2 domain-containing protein CLASSY 1-like [K10875; EC 5.6.2.-]
  102611707: SNF2 domain-containing protein CLASSY 1-like [K10875; EC 5.6.2.-]
  102613667: SNF2 domain-containing protein CLASSY 3-like [K10875; EC 5.6.2.-]
  102614093: protein CHROMATIN REMODELING 25 isoform X2 [K10875; EC 5.6.2.-]
  102625289: protein CHROMATIN REMODELING 35 [K10875; EC 5.6.2.-]
  102612202: DNA polymerase delta catalytic subunit [K02327; EC 2.7.7.7]
  102626465: DNA polymerase delta small subunit isoform X3 [K02328]
  102608043: uncharacterized protein LOC102608043 [K03504]
  102608934: uncharacterized protein LOC102608934 [K03505]
  102610752: ATP-dependent DNA helicase Q-like 4A isoform X1 [K10901; EC 5.6.2.4]
  102620027: ATP-dependent DNA helicase Q-like 3 [K10901; EC 5.6.2.4]
  102617834: DNA topoisomerase 3-beta [K03165; EC 5.6.2.1]
  102618169: DNA topoisomerase 3-alpha [K03165; EC 5.6.2.1]
  102619228: crossover junction endonuclease MUS81 isoform X1 [K08991; EC 3.1.22.-]
  102608362: crossover junction endonuclease EME1B-like [K10882; EC 3.1.22.-]
